A KEGG organism pathway
Organism: Corynebacterium atypicum (Prokaryotes > Bacteria > Actinomycetota > Corynebacterium)
Projected from a reference pathway through KEGG orthologs, so not all of it need apply to this organism.

Genes
- CATYP_01325: endonuclease III [K10773; EC 3.2.2.-, 4.2.99.18]
- CATYP_05925: uracil-DNA glycosylase [K03648; EC 3.2.2.27]
- CATYP_09010: adenine glycosylase [K03575; EC 3.2.2.31]
- CATYP_03850: hypothetical protein [K10563; EC 3.2.2.23, 4.2.99.18]
- CATYP_10265: DNA glycosylase [K10563; EC 3.2.2.23, 4.2.99.18]
- CATYP_03225: endonuclease [K05522; EC 3.2.2.-, 4.2.99.18]
- CATYP_03370: 3-methyladenine DNA glycosylase [K01246; EC 3.2.2.20]
- CATYP_06960: DNA methylase [K03649; EC 3.2.2.28]
- CATYP_02515: exodeoxyribonuclease III [K01142; EC 3.1.11.2]
- CATYP_09230: exodeoxyribonuclease III [K01142; EC 3.1.11.2]
- CATYP_05865: DNA polymerase I [K02335; EC 2.7.7.7]
- CATYP_06235: DNA ligase [K01972; EC 6.5.1.2]

Name of this pathway: Base excision repair - Corynebacterium atypicum
KEGG pathway cax03410
Class: Genetic Information Processing > Replication and repair
